Organism: Micromonas commoda
Source: MapMan bin assignment (PLAZA 5.0)

Subunit alpha (1):
MCO04G286

Subunit beta (1):
MCO12G394

MapMan bin: Protein modification > targeting peptide maturation > mitochondrion > MPP mitochondrial signal peptidase heterodimer
Identifier: 18.11.2.2
Parent bin: Protein modification > targeting peptide maturation > mitochondrion
Child terms with annotated genes: Protein modification > targeting peptide maturation > mitochondrion > MPP mitochondrial signal peptidase heterodimer > subunit alpha (1); Protein modification > targeting peptide maturation > mitochondrion > MPP mitochondrial signal peptidase heterodimer > subunit beta (1)
